EMBL GEMs Indibacter alkaliphilus LW1: Reactions with no subsystem
Organism: Indibacter alkaliphilus LW1
18 reactions and 12 genes.

- 4-Carboxymuconolactone → CO2 + H+ + 5-Oxo-4,5-dihydrofuran-2-acetate in the cytosol. 4 carboxymuconolactone decarboxylase (EC 4.1.1.44), encoded by WP_009036138.1.
- O-Acetyl-L-serine + Thiosulfate → Acetate + S-Sulfo-L-cysteine in the cytosol. CYSS2 (EC 2.5.1.47), encoded by WP_009035851.1.
- 2 Reduced glutathione + S-Sulfo-L-cysteine ⇌ L-Cysteine + Oxidized glutathione + H+ + Sulfite in the cytosol. SCYSSL, no gene assigned.
- L-Cysteine + H+ + Nicotinamide adenine dinucleotide phosphate - reduced → L-Alanine + Hydrogen sulfide + Nicotinamide adenine dinucleotide phosphate in the cytosol. Cysteine lyase (nadph), encoded by WP_009033685.1.
- 0.000215957 10-Formyltetrahydrofolate + 0.497466 L-Alanine + 0.000215957 S-Adenosyl-L-methionine + 0.286451 L-Arginine + 0.233442 L-Asparagine + 0.233442 L-Aspartate + 52.4155 ATP + 0.00504062 Calcium + 0.00504062 Chloride + 0.000557809 Coenzyme A + 9.68419e-05 Co2+ + 0.129292 CTP + 0.000686609 Cu2+ + 0.0886878 L-Cysteine + 0.0253397 DATP + 0.0261638 DCTP + 0.0261638 DGTP + 0.0253397 DTTP + 0.000215957 Flavin adenine dinucleotide oxidized + 0.00650293 Fe2+ + 0.00756142 Fe3+ + 0.254849 L-Glutamine + 0.254849 L-Glutamate + 0.59329 Glycine + 0.208303 GTP + 47.0666 H2O + 0.0917461 L-Histidine + 0.281354 L-Isoleucine + 0.189029 Potassium + 0.436303 L-Leucine + 0.332324 L-Lysine + 0.148832 L-Methionine + 0.00840103 Magnesium + 0.000215957 5,10-Methylenetetrahydrofolate + 0.000669178 Mn2+ + 9.68419e-05 Menaquinol 8 + 0.00177318 Nicotinamide adenine dinucleotide + 0.000432883 Nicotinamide adenine dinucleotide phosphate + 0.179414 L-Phenylalanine + 0.214074 L-Proline + 0.000215957 Pyridoxal 5'-phosphate + 0.000215957 Riboflavin + 0.208977 L-Serine + 0.004201 Sulfate + 0.000215957 5,6,7,8-Tetrahydrofolate + 0.000215957 Thiamine diphosphate + 0.245675 L-Threonine + 0.0550478 L-Tryptophan + 0.133541 L-Tyrosine + 0.0968419 Undecaprenyl-diphospho-N-acetylmuramoyl-(N-acetylglucosamine)-L-ala-D-glu-meso-2,6-diaminopimeloyl-D-ala-D-ala + 0.139553 UTP + 0.409798 L-Valine + 0.000330231 Zinc → 52.2462 ADP + 52.2462 H+ + 52.242 Phosphate + 0.749462 Diphosphate in the cytosol. Biomass reaction, no gene assigned.
- L-Glutamate + Mercaptopyruvate → 2-Oxoglutarate + L-Cysteine in the cytosol. Cysteine transaminase irreversible (EC 2.6.1.3), no gene assigned.
- L-Homocysteine + L-Serine → H2O + L Cystathionine in the cytosol. Cystathionine b synthase, no gene assigned.
- H2O + L Cystathionine → 2-Oxobutanoate + L-Cysteine + Ammonium in the cytosol. Cystathionine g lyase, encoded by WP_009034672.1.
- (S)-3-Hydroxydodecanoyl-CoA ⇌ H2O + Trans Dodec 2 enoyl CoA in the cytosol. 3 hydroxyacyl CoA dehydratase  3 hydroxydodecanoyl CoA, no gene assigned.
- Acetoacetyl-CoA + H+ + Nicotinamide adenine dinucleotide - reduced ⇌ Nicotinamide adenine dinucleotide + S 3 Hydroxybutyryl CoA in the cytosol. 3 hydroxyacyl CoA dehydrogenase  acetoacetyl CoA, encoded by WP_009032574.1 or WP_009034955.1.
- S 3 Hydroxybutyryl CoA ⇌ Crotonoyl-CoA + H2O in the cytosol. 3 hydroxyacyl CoA dehydratase  3 hydroxybutanoyl CoA, no gene assigned.
- 5-Formamido-1-(5-phospho-D-ribosyl)imidazole-4-carboxamide → H2O + IMP in the cytosol. IMP cyclohydrolase (EC 3.5.4.10), encoded by WP_009035255.1.
- CTP + 3-Deoxy-D-manno-2-octulosonate → CMP-3-deoxy-D-manno-octulosonate + Diphosphate in the cytosol. KDOCT (EC 2.7.7.38), no gene assigned.
- Nicotinate D-ribonucleotide + Diphosphate ⇌ H+ + Nicotinate + 5-Phospho-alpha-D-ribose 1-diphosphate in the cytosol. Nicotinate phosphoribosyltransferase, encoded by WP_009032482.1.
- 3-Phospho-D-glyceroyl phosphate + ADP ⇌ 3-Phospho-D-glycerate + ATP in the cytosol. Phosphoglycerate kinase, encoded by WP_009034322.1.
- 3-Phospho-D-glycerate ⇌ D-Glycerate 2-phosphate in the cytosol. Phosphoglycerate mutase (EC 5.4.2.12), encoded by WP_009032993.1.
- D-Glucose 6-phosphate + H2O → D-Glucose + Phosphate in the cytosol. PPGKr (EC 3.1.3.9), encoded by WP_009035988.1.
- D-Fructose → D-Glucose in the cytosol. Xylose isomerase (EC 5.3.1.5), encoded by WP_009033396.1.

Genes: WP_009036138.1, WP_009033685.1, WP_009035851.1, WP_009034672.1, WP_009032574.1, WP_009034955.1, WP_009035255.1, WP_009032482.1, WP_009034322.1, WP_009032993.1, WP_009035988.1, WP_009033396.1